# Coenzyme metabolism > iron-sulfur cluster assembly machinery > plastidial SUF system > assembly phase

Organism: Sequoiadendron giganteum
Source: MapMan bin assignment (PLAZA 5.0)

Coenzyme metabolism > iron-sulfur cluster assembly machinery > plastidial SUF system > assembly phase > SUF-BCD scaffold complex (3):
SEGI_02248, SEGI_13135, SEGI_39818

Coenzyme metabolism > iron-sulfur cluster assembly machinery > plastidial SUF system > assembly phase > SUF-SE sulfur transfer complex (5):
SEGI_41013, SEGI_36821, SEGI_08239, SEGI_19957, SEGI_39802

Identifier: 7.11.1.1
Parent bin: Coenzyme metabolism > iron-sulfur cluster assembly machinery > plastidial SUF system
Child terms with annotated genes: Coenzyme metabolism > iron-sulfur cluster assembly machinery > plastidial SUF system > assembly phase > SUF-BCD scaffold complex (3); Coenzyme metabolism > iron-sulfur cluster assembly machinery > plastidial SUF system > assembly phase > SUF-SE sulfur transfer complex (5)
